RNA biosynthesis > DNA-dependent RNA polymerase (Pol) complexes > Pol I-V shared regulatory components > subunit 7
Lotus japonicus, MapMan bin assignment (PLAZA 5.0)

Identifier: 15.1.6.5
Parent bin: RNA biosynthesis > DNA-dependent RNA polymerase (Pol) complexes > Pol I-V shared regulatory components

Genes assigned to this bin (5):
Lj5g0020726 Lj2g0015661 Lj6g0006771 Lj5g0005689 Lj2g0017435
